MapMan bin: Cytoskeleton organisation > microtubular network > Kinesin microtubule-based motor protein activities > motor protein (Kinesin-U)
Species: Vanilla planifolia
Database: MapMan bin assignment (PLAZA 5.0)
Identifier: 20.1.3.13
Parent bin: Cytoskeleton organisation > microtubular network > Kinesin microtubule-based motor protein activities

Genes assigned to this bin (4):
HPP92_002111 HPP92_002113 HPP92_002119 HPP92_005095
